Sterol Biosynthesis in Streptococcus ratti FA 1 DSM 20564
Subsystem of EMBL GEMs Streptococcus ratti FA 1 DSM 20564, a genome-scale metabolic model of Streptococcus ratti FA 1 DSM 20564. It holds 6 reactions and 3 genes.
The model file names no subsystems; reactions are grouped by the subsystem or pathway that their identifiers have in BiGG, VMH, KEGG or MetaCyc, so a group may be only a fragment of its pathway.

reaction | equation | compartment | EC | gene rule | PMID
MEVK1: Mevalonate kinase  atp | ATP + R Mevalonate => ADP + H+ + R 5 Phosphomevalonate | cytosol | 2.7.1.36 | WP_003090324.1 | -
PMEVK: Phosphomevalonate kinase | ATP + R 5 Phosphomevalonate => ADP + R 5 Diphosphomevalonate | cytosol | 2.7.4.2 | WP_003088111.1 | -
DPMVD: Diphosphomevalonate decarboxylase | ATP + R 5 Diphosphomevalonate => ADP + CO2 + Isopentenyl diphosphate + Phosphate | cytosol | 4.1.1.33 | WP_003088103.1 | -
MEVK2: Mevalonate kinase  ctp | CTP + R Mevalonate => CDP + H+ + R 5 Phosphomevalonate | cytosol | 2.7.1.36 | WP_003090324.1 | -
MEVK3: Mevalonate kinase  gtp | GTP + R Mevalonate => GDP + H+ + R 5 Phosphomevalonate | cytosol | 2.7.1.36 | WP_003090324.1 | -
MEVK4: Mevalonate kinase  utp | UTP + R Mevalonate => H+ + UDP + R 5 Phosphomevalonate | cytosol | 2.7.1.36 | WP_003090324.1 | -